L-tryptophan degradation via kynurenine pathway in Cyanoderma ruficeps

Class: Amino-acid degradation. Proteins placed by automatic annotation (unreviewed entries).

Sub-pathway: L-kynurenine from L-tryptophan
Step 1 of 2: tryptophan 2,3-dioxygenase (EC 1.13.11.11). Genes: TDO2 (A0A8C3NVS2)
  L-tryptophan + O2 = N-formyl-L-kynurenine [RHEA:24536]
Step 2 of 2: arylformamidase (EC 3.5.1.9). Genes: AFMID (A0A8C3QVW0)
  N-formyl-L-kynurenine + H2O = L-kynurenine + formate + H(+) [RHEA:13009]
